Organism: Salpingoeca rosetta. Proteins placed by automatic annotation (unreviewed entries).

Other members. Genes: PTSG_11546 (F2TVK2), PTSG_01603 (F2TYF1), PTSG_01686 (F2TYN3), PTSG_01216 (F2U154), PTSG_02656 (F2U2X8), PTSG_02761 (F2U387), PTSG_11982 (F2U4M6), PTSG_03452 (F2U586), PTSG_03768 (F2U5B6), PTSG_03813 (F2U5G6), PTSG_03834 (F2U5I7), PTSG_04311 (F2U867), PTSG_05009 (F2U990), PTSG_05352 (F2UA67), PTSG_12263 (F2UAK9), PTSG_07623 (F2UHA7), PTSG_08310 (F2UJB9), PTSG_12744 (F2UJW4), PTSG_08720 (F2UKH6), PTSG_08925 (F2UL35), PTSG_09518 (F2UL85), PTSG_11198 (F2USP9), PTSG_11490 (F2UTM0)

Pathway: protein ubiquitination (protein modification) in Salpingoeca rosetta.
